# Lysine degradation - Fontisubflavum oceani
KEGG pathway rhoc00310
Organism: Fontisubflavum oceani (Prokaryotes > Bacteria > Alphaproteobacteria > Fontisubflavum)
The steps and any description are KEGG's general ones. This genome's genes are matched to them by orthology.
Class: Metabolism > Amino acid metabolism

Reactions:
- 5-Oxopentanoate <=> Glutarate. 5-Oxopentanoate + NAD+ + H2O <=> Glutarate + NADH + H+ (R02401, EC 1.2.1.20). Catalysed by succinate-semialdehyde dehydrogenase / glutarate-semialdehyde dehydrogenase: QTA57_02805, QTA57_15280.
- Glutarate => Glutaryl-CoA. Glutarate + Succinyl-CoA <=> Glutaryl-CoA + Succinate (R13035, EC 2.8.3.-). Catalysed by glutaryl-CoA transferase: QTA57_04280.
- Glutaryl-CoA => Crotonoyl-CoA. Glutaryl-CoA + Electron-transferring flavoprotein <=> Crotonoyl-CoA + Reduced electron-transferring flavoprotein + CO2 (R02488, EC 1.3.8.6). Catalysed by glutaryl-CoA dehydrogenase: QTA57_10045.
- Crotonoyl-CoA => (S)-3-Hydroxybutanoyl-CoA. (S)-3-Hydroxybutanoyl-CoA <=> Crotonoyl-CoA + H2O (R03026, EC 4.2.1.17). Catalysed by 3-hydroxyacyl-CoA dehydrogenase / enoyl-CoA hydratase / 3-hydroxybutyryl-CoA epimerase: QTA57_00590.
- (S)-3-Hydroxybutanoyl-CoA <=> Acetoacetyl-CoA. (S)-3-Hydroxybutanoyl-CoA + NAD+ <=> Acetoacetyl-CoA + NADH + H+ (R01975, EC 1.1.1.35). Catalysed by 3-hydroxyacyl-CoA dehydrogenase / enoyl-CoA hydratase / 3-hydroxybutyryl-CoA epimerase: QTA57_00590.
- Acetoacetyl-CoA => Acetyl-CoA. 2 Acetyl-CoA <=> CoA + Acetoacetyl-CoA (R00238, EC 2.3.1.9). Catalysed by acetyl-CoA C-acetyltransferase: QTA57_00585, QTA57_00605, QTA57_04095, QTA57_06795.
- [Dihydrolipoyllysine-residue succinyltransferase] S-glutaryldihydrolipoyllysine => Glutaryl-CoA. Glutaryl-CoA + Enzyme N6-(dihydrolipoyl)lysine <=> CoA + [Dihydrolipoyllysine-residue succinyltransferase] S-glutaryldihydrolipoyllysine (R02571, EC 2.3.1.61). Catalysed by 2-oxoglutarate dehydrogenase E2 component (dihydrolipoamide succinyltransferase): odhB (QTA57_01830).
- Enzyme N6-(dihydrolipoyl)lysine => Enzyme N6-(lipoyl)lysine. Enzyme N6-(dihydrolipoyl)lysine + NAD+ <=> Enzyme N6-(lipoyl)lysine + NADH + H+ (R07618, EC 1.8.1.4). Catalysed by dihydrolipoyl dehydrogenase: lpdA (QTA57_15110).
- L-Lysine => N6-(L-1,3-Dicarboxypropyl)-L-lysine. N6-(L-1,3-Dicarboxypropyl)-L-lysine + NAD+ + H2O <=> L-Lysine + 2-Oxoglutarate + NADH + H+ (R00715, EC 1.5.1.7). Catalysed by saccharopine dehydrogenase (NAD+, L-lysine forming): QTA57_03865.
- D-Lysine <=> 6-Amino-2-oxohexanoate. D-Lysine + 2-Oxo acid <=> 6-Amino-2-oxohexanoate + D-Amino acid (R02851, EC 2.6.1.21). Catalysed by D-alanine transaminase: QTA57_05655.
- 4-Trimethylammoniobutanal => 4-Trimethylammoniobutanoate. 4-Trimethylammoniobutanal + NAD+ + H2O <=> 4-Trimethylammoniobutanoate + NADH + H+ (R03283, EC 1.2.1.3). Catalysed by aldehyde dehydrogenase (NAD+): QTA57_02000, QTA57_02065, QTA57_03950, QTA57_10130.
